Transport in Jeotgalibacillus soli Cunha et al 2012 P9
Subsystem of EMBL GEMs Jeotgalibacillus soli Cunha et al 2012 P9, a genome-scale metabolic model of Jeotgalibacillus soli Cunha et al 2012 P9. It holds 92 reactions and 108 genes.
The model file names no subsystems; reactions are grouped by the subsystem or pathway that their identifiers have in BiGG, VMH, KEGG or MetaCyc, so a group may be only a fragment of its pathway.

1. L arabinitol transport via passive diffusion
   L Arabinitol [extracellular space] ⇌ L Arabinitol [cytosol]

2. Agmatine/putrescine antiporter (periplasm)
   Putrescine [cytosol] + Agmatine [periplasm] ⇌ Agmatine [cytosol] + Putrescine [periplasm]
   Genes: WP_041087820.1

3. L-arabinose transport via proton symport
   L-Arabinose [extracellular space] + H+ [extracellular space] ⇌ L-Arabinose [cytosol] + H+ [cytosol]
   Genes: WP_041087954.1

4. L aspartate reversible transport via proton symport
   L-Aspartate [extracellular space] + H+ [extracellular space] ⇌ L-Aspartate [cytosol] + H+ [cytosol]
   Genes: WP_041088205.1

5. R R  butanediol transport
   R R 2 3 Butanediol [cytosol] ⇌ R R 2 3 Butanediol [extracellular space]

6. Butanesulfonate transport via ABC system
   ATP [cytosol] + H2O [cytosol] + Butanesulfonate [extracellular space] → ADP [cytosol] + H+ [cytosol] + Phosphate [cytosol] + Butanesulfonate [cytosol]
   Genes: WP_041088529.1 and WP_041088531.1 and WP_041088533.1

7. Cadmium transport out via ABC system, EC 3.6.3.46
   ATP [cytosol] + Cadmium [cytosol] + H2O [cytosol] → ADP [cytosol] + H+ [cytosol] + Phosphate [cytosol] + Cadmium [extracellular space]
   Genes: WP_041088029.1

8. Cadminum transport out via antiport
   Cadmium [cytosol] + H+ [extracellular space] + Potassium [extracellular space] → H+ [cytosol] + Potassium [cytosol] + Cadmium [extracellular space]
   Genes: WP_041089527.1

9. Choline transport via ABC system
   ATP [cytosol] + H2O [cytosol] + Choline [extracellular space] → ADP [cytosol] + Choline [cytosol] + H+ [cytosol] + Phosphate [cytosol]
   Genes: WP_041088258.1 and WP_041089645.1

10. Citrate transport in via Ni complex
   Citrate [extracellular space] + H+ [extracellular space] + Nickel [extracellular space] → Citrate [cytosol] + H+ [cytosol] + Nickel [cytosol]

11. Cytosine transport in via proton symport
   Cytosine [extracellular space] + H+ [extracellular space] → Cytosine [cytosol] + H+ [cytosol]
   Genes: WP_041086422.1

12. Copper export via ATPase, EC 3.6.3.4
   ATP [cytosol] + Cu2+ [cytosol] + H2O [cytosol] → ADP [cytosol] + H+ [cytosol] + Phosphate [cytosol] + Cu2+ [extracellular space]
   Genes: WP_041085987.1

13. Cytidine transport in via proton symport
   Cytidine [extracellular space] + H+ [extracellular space] → Cytidine [cytosol] + H+ [cytosol]
   Genes: WP_041088722.1

14. D-alanine transport via proton symport
   D-Alanine [extracellular space] + H+ [extracellular space] ⇌ D-Alanine [cytosol] + H+ [cytosol]
   Genes: WP_041087846.1 or WP_041088023.1 or WP_041089994.1

15. Dextrin transport in via proton symport
   H+ [extracellular space] + Dextrin [extracellular space] → H+ [cytosol] + Dextrin [cytosol]

16. Dipeptide transport via ABC system  cgly
   ATP [cytosol] + H2O [cytosol] + Cys-Gly [extracellular space] → ADP [cytosol] + Cys-Gly [cytosol] + H+ [cytosol] + Phosphate [cytosol]
   Genes: WP_041086704.1 and WP_041087493.1 and WP_052474575.1 and WP_052474669.1

17. D-serine transport via proton symport
   H+ [extracellular space] + D-Serine [extracellular space] ⇌ H+ [cytosol] + D-Serine [cytosol]
   Genes: WP_041088023.1

18. Ethanesulfonate transport via ABC system
   ATP [cytosol] + H2O [cytosol] + Ethanesulfonate [extracellular space] → ADP [cytosol] + H+ [cytosol] + Phosphate [cytosol] + Ethanesulfonate [cytosol]
   Genes: WP_041088529.1 and WP_041088531.1 and WP_041088533.1

19. Iron (II) transport via ABC system
   ATP [cytosol] + H2O [cytosol] + Fe2+ [extracellular space] → ADP [cytosol] + Fe2+ [cytosol] + H+ [cytosol] + Phosphate [cytosol]
   Genes: WP_041086293.1 or WP_041090431.1

20. Iron  III  dicitrate transport via ABC system
   ATP [cytosol] + H2O [cytosol] + 2 Citrate [extracellular space] + Fe3+ [extracellular space] → ADP [cytosol] + 2 Citrate [cytosol] + Fe3+ [cytosol] + H+ [cytosol] + Phosphate [cytosol]
   Genes: WP_041086371.1 and WP_041086373.1 and WP_052474517.1

21. D-fructose transport via PEP:Pyr PTS
   Phosphoenolpyruvate [cytosol] + D-Fructose [extracellular space] → D-Fructose 1-phosphate [cytosol] + Pyruvate [cytosol]
   Genes: WP_041086926.1 and WP_041088679.1 and WP_041088680.1

22. Galactitol transport via PEP:Pyr PTS
   Phosphoenolpyruvate [cytosol] + Galactitol [extracellular space] → Galactitol 1-phosphate [cytosol] + Pyruvate [cytosol]
   Genes: WP_041086879.1 and WP_041086880.1 and WP_041087541.1

23. D-galacturonate transport via proton symport, reversible
   D-Galacturonate [extracellular space] + H+ [extracellular space] ⇌ D-Galacturonate [cytosol] + H+ [cytosol]
   Genes: WP_041089381.1

24. D-glucose transport via ABC system, EC 3.6.3.17
   ATP [cytosol] + H2O [cytosol] + D-Glucose [extracellular space] → ADP [cytosol] + D-Glucose [cytosol] + H+ [cytosol] + Phosphate [cytosol]
   Genes: WP_041086217.1 and WP_041086760.1 and WP_052474514.1

25. D gluconate transport via proton symport
   H+ [extracellular space] + D Gluconate [extracellular space] → H+ [cytosol] + D Gluconate [cytosol]
   Genes: WP_041085717.1

26. D-gluconate transport via proton symport, reversible
   D-Gluconate [extracellular space] + H+ [extracellular space] ⇌ D-Gluconate [cytosol] + H+ [cytosol]
   Genes: WP_041085717.1

27. D-glucose transport via PEP:Pyr PTS
   Phosphoenolpyruvate [cytosol] + D-Glucose [extracellular space] → D-Glucose 6-phosphate [cytosol] + Pyruvate [cytosol]
   Genes: WP_041086241.1 and WP_041088679.1 and WP_041088680.1

28. D-glucuronate transport via proton symport, reversible
   D-Glucuronate [extracellular space] + H+ [extracellular space] ⇌ D-Glucuronate [cytosol] + H+ [cytosol]
   Genes: WP_041089381.1

29. L-glutamine transport via ABC system, EC 3.6.3.21
   ATP [cytosol] + H2O [cytosol] + L-Glutamine [extracellular space] → ADP [cytosol] + L-Glutamine [cytosol] + H+ [cytosol] + Phosphate [cytosol]
   Genes: WP_041085890.1 and WP_041085894.1 and WP_084219632.1

30. L glutamate transport via proton symport  reversible
   L-Glutamate [extracellular space] + H+ [extracellular space] ⇌ L-Glutamate [cytosol] + H+ [cytosol]
   Genes: WP_041087885.1 or WP_041088205.1

31. Na+/glutamate symport
   L-Glutamate [extracellular space] + Sodium [extracellular space] → L-Glutamate [cytosol] + Sodium [cytosol]
   Genes: WP_041087885.1 or WP_041088205.1

32. Glycine betaine transport via ABC system
   ATP [cytosol] + H2O [cytosol] + Glycine betaine [extracellular space] → ADP [cytosol] + Glycine betaine [cytosol] + H+ [cytosol] + Phosphate [cytosol]
   Genes: (WP_041087683.1 and WP_041087715.1) or (WP_041088258.1 and WP_041089645.1)

33. Glycine betaine transport via proton symport, reversible
   Glycine betaine [extracellular space] + H+ [extracellular space] ⇌ Glycine betaine [cytosol] + H+ [cytosol]
   Genes: WP_041086448.1 or WP_041089512.1

34. Sn-Glycerol 3-phosphate transport via ABC system, EC 3.6.3.20
   ATP [cytosol] + H2O [cytosol] + Glycerol 3-phosphate [extracellular space] → ADP [cytosol] + Glycerol 3-phosphate [cytosol] + H+ [cytosol] + Phosphate [cytosol]
   Genes: (WP_041089368.1 and WP_041089370.1 and WP_041089371.1) or (WP_041088239.1 and WP_041088352.1 and WP_041088353.1 and WP_041088355.1)

35. Hexadecanoate transport via proton symport
   H+ [periplasm] + Hexadecanoate (n-C16:0) [periplasm] → H+ [cytosol] + Hexadecanoate (n-C16:0) [cytosol]
   Genes: WP_041088027.1

36. Hexanesulfonate transport via ABC system
   ATP [cytosol] + H2O [cytosol] + Hexanesulfonate [extracellular space] → ADP [cytosol] + H+ [cytosol] + Phosphate [cytosol] + Hexanesulfonate [cytosol]
   Genes: WP_041088529.1 and WP_041088531.1 and WP_041088533.1

37. L histidine reversible transport via proton symport
   H+ [extracellular space] + L-Histidine [extracellular space] ⇌ H+ [cytosol] + L-Histidine [cytosol]
   Genes: WP_041087820.1

38. Indoleacetaldehyde transport  extracellular
   Indole 3 acetaldehyde [cytosol] ⇌ Indole 3 acetaldehyde [extracellular space]

39. L isoleucine reversible transport via proton symport
   H+ [extracellular space] + L-Isoleucine [extracellular space] ⇌ H+ [cytosol] + L-Isoleucine [cytosol]
   Genes: WP_041090798.1

40. Isethionate transport via ABC system
   ATP [cytosol] + H2O [cytosol] + Isethionate [extracellular space] → ADP [cytosol] + H+ [cytosol] + Phosphate [cytosol] + Isethionate [cytosol]
   Genes: WP_041088529.1 and WP_041088531.1 and WP_041088533.1

41. Potassium transport via uniport (facilitated diffusion)
   Potassium [extracellular space] → Potassium [cytosol]
   Genes: WP_084220148.1

42. Lactose transport via ABC system (import)
   ATP [cytosol] + H2O [cytosol] + Lactose [extracellular space] → ADP [cytosol] + H+ [cytosol] + Lactose [cytosol] + Phosphate [cytosol]
   Genes: WP_041085948.1 and WP_084219648.1 and WP_084219650.1

43. Cysteate transport via ABC system
   ATP [cytosol] + H2O [cytosol] + L-Cysteate [extracellular space] → ADP [cytosol] + H+ [cytosol] + Phosphate [cytosol] + L-Cysteate [cytosol]
   Genes: WP_041088529.1 and WP_041088531.1 and WP_041088533.1

44. L leucine reversible transport via proton symport
   H+ [extracellular space] + L-Leucine [extracellular space] ⇌ H+ [cytosol] + L-Leucine [cytosol]
   Genes: WP_041090798.1

45. L-leucine transport in via sodium symport
   L-Leucine [periplasm] + Sodium [periplasm] ⇌ L-Leucine [cytosol] + Sodium [cytosol]

46. L lysine transport out via proton antiport reversible
   L-Lysine [cytosol] + H+ [extracellular space] → H+ [cytosol] + L-Lysine [extracellular space]
   Genes: WP_041087418.1 or WP_041089613.1

47. D malate transport in via proton symport
   H+ [extracellular space] + D-Malate [extracellular space] → H+ [cytosol] + D-Malate [cytosol]

48. Malate HNa lactate antiporter
   L-Lactate [cytosol] + Sodium [cytosol] + 2 H+ [extracellular space] + L-Malate [extracellular space] → 2 H+ [cytosol] + L-Malate [cytosol] + L-Lactate [extracellular space] + Sodium [extracellular space]
   Genes: WP_041091048.1

49. Maltose transport via ABC system, EC 3.6.3.19
   ATP [cytosol] + H2O [cytosol] + Maltose [extracellular space] → ADP [cytosol] + H+ [cytosol] + Maltose [cytosol] + Phosphate [cytosol]
   Genes: (WP_041086217.1 and WP_041086760.1 and WP_052474514.1) or (WP_041088239.1 and WP_041088352.1 and WP_041088353.1 and WP_041088355.1)

50. MALTHPabc
   ATP [cytosol] + H2O [cytosol] + Maltoheptaose [extracellular space] → ADP [cytosol] + H+ [cytosol] + Maltoheptaose [cytosol] + Phosphate [cytosol]
   Genes: WP_041086217.1 and WP_041086760.1 and WP_052474514.1

51. MAN6P transport inout via proton symport
   H+ [extracellular space] + D-Mannose 6-phosphate [extracellular space] ⇌ H+ [cytosol] + D-Mannose 6-phosphate [cytosol]

52. L-methionine transport via ABC system
   ATP [cytosol] + H2O [cytosol] + L-Methionine [extracellular space] → ADP [cytosol] + H+ [cytosol] + L-Methionine [cytosol] + Phosphate [cytosol]
   Genes: (WP_041086742.1 and WP_041087354.1 and WP_041087356.1) or (WP_041091068.1 and WP_041091070.1 and WP_041091072.1)

53. L methionine S oxide transport via ABC system
   ATP [cytosol] + H2O [cytosol] + L Methionine S oxide [extracellular space] → ADP [cytosol] + H+ [cytosol] + Phosphate [cytosol] + L Methionine S oxide [cytosol]
   Genes: WP_041091068.1 and WP_041091070.1 and WP_041091072.1

54. L methionine R oxide transport via ABC system
   ATP [cytosol] + H2O [cytosol] + L methionine R oxide [extracellular space] → ADP [cytosol] + H+ [cytosol] + Phosphate [cytosol] + L methionine R oxide [cytosol]
   Genes: WP_041091068.1 and WP_041091070.1 and WP_041091072.1

55. Magnesium transport in/out via permease (no H+)
   Magnesium [extracellular space] → Magnesium [cytosol]
   Genes: WP_041088423.1 or WP_041088729.1 or WP_084219679.1

56. Manganese transport via ABC system, EC 3.6.3.35
   ATP [cytosol] + H2O [cytosol] + Mn2+ [extracellular space] → ADP [cytosol] + H+ [cytosol] + Mn2+ [cytosol] + Phosphate [cytosol]
   Genes: WP_041090955.1 or (WP_041090290.1 and WP_041090291.1) or (WP_041090055.1 and WP_041090056.1 and WP_041090057.1 and WP_041090058.1)

57. Mannitol transport via PEP:Pyr PTS
   Phosphoenolpyruvate [cytosol] + D-Mannitol [extracellular space] → D-Mannitol 1-phosphate [cytosol] + Pyruvate [cytosol]
   Genes: WP_041085976.1 and WP_041088679.1 and WP_041088680.1

58. Methanesulfonate transport via ABC system
   ATP [cytosol] + H2O [cytosol] + Methanesulfonate [extracellular space] → ADP [cytosol] + H+ [cytosol] + Methanesulfonate [cytosol] + Phosphate [cytosol]
   Genes: WP_041088529.1 and WP_041088531.1 and WP_041088533.1

59. Sodium proton antiporter (H:NA is 2)
   Sodium [cytosol] + 2 H+ [extracellular space] → 2 H+ [cytosol] + Sodium [extracellular space]
   Genes: WP_041091009.1

60. Ammonia ireversible transport (periplasm)
   H+ [periplasm] + Ammonium [periplasm] → H+ [cytosol] + Ammonium [cytosol]
   Genes: WP_041088344.1

61. O-antigen unit (O5) translocase
   H+ [periplasm] + Undecaprenyl diphosphate galactose-rhamnose-mannose-abequose-acetyl [cytosol] → H+ [cytosol] + Undecaprenyl diphosphate galactose-rhamnose-mannose-abequose-acetyl [periplasm]

62. O-antigen unit (O5) translocase
   Undecaprenyl diphosphate galactose-rhamnose-mannose-abequose-acetyl [periplasm] → Undecaprenyl diphosphate galactose-rhamnose-mannose-abequose-acetyl [extracellular space]

63. Ornithine transport in via proton symport
   H+ [extracellular space] + L Ornithine [extracellular space] → H+ [cytosol] + L Ornithine [cytosol]
   Genes: WP_041089534.1

64. L phenylalanine reversible transport via proton symport
   H+ [extracellular space] + L-Phenylalanine [extracellular space] ⇌ H+ [cytosol] + L-Phenylalanine [cytosol]
   Genes: WP_041087820.1

65. Phosphate transport via ABC system, EC 3.6.3.27
   ATP [cytosol] + H2O [cytosol] + Phosphate [extracellular space] → ADP [cytosol] + H+ [cytosol] + 2 Phosphate [cytosol]
   Genes: WP_041086388.1 or (WP_041087921.1 and WP_041090278.1 and WP_041090279.1 and WP_052474873.1)

66. Phosphate transport in/out via three Na+ symporter
   3 Sodium [extracellular space] + Phosphate [extracellular space] → 3 Sodium [cytosol] + Phosphate [cytosol]
   Genes: WP_041090283.1

67. L-proline transport via ABC system
   ATP [cytosol] + H2O [cytosol] + L-Proline [extracellular space] → ADP [cytosol] + H+ [cytosol] + Phosphate [cytosol] + L-Proline [cytosol]
   Genes: WP_041088258.1 and WP_041089645.1

68. Raffinose transport in via proton symport
   H+ [extracellular space] + Raffinose [extracellular space] → H+ [cytosol] + Raffinose [cytosol]

69. Sulfate transport in via proton symport
   H+ [extracellular space] + Sulfate [extracellular space] → H+ [cytosol] + Sulfate [cytosol]
   Genes: WP_041086902.1 or WP_052474726.1

70. Spermidine transport via ABC system, EC 3.6.3.31
   ATP [cytosol] + H2O [cytosol] + Spermidine [extracellular space] → ADP [cytosol] + H+ [cytosol] + Phosphate [cytosol] + Spermidine [cytosol]
   Genes: WP_041085820.1 and WP_041085821.1 and WP_041085823.1 and WP_041085825.1

71. Sucrose transport via PEP:Pyr PTS
   Phosphoenolpyruvate [cytosol] + Sucrose [extracellular space] → Pyruvate [cytosol] + Sucrose 6-phosphate [cytosol]
   Genes: WP_041087038.1 and WP_041088679.1 and WP_041088680.1

72. Sulfoacetate transport via ABC system
   ATP [cytosol] + H2O [cytosol] + Sulfoacetate [extracellular space] → ADP [cytosol] + H+ [cytosol] + Phosphate [cytosol] + Sulfoacetate [cytosol]
   Genes: WP_041088529.1 and WP_041088531.1 and WP_041088533.1

73. Tartrate/succinate antiporter
   Succinate [cytosol] + L-tartrate [extracellular space] ⇌ L-tartrate [cytosol] + Succinate [extracellular space]

74. Taurine transport via ABC system, EC 3.6.3.36
   ATP [cytosol] + H2O [cytosol] + Taurine [extracellular space] → ADP [cytosol] + H+ [cytosol] + Phosphate [cytosol] + Taurine [cytosol]
   Genes: WP_041088529.1 and WP_041088531.1 and WP_041088533.1

75. Thymidine transport in via proton symport
   H+ [extracellular space] + Thymidine [extracellular space] → H+ [cytosol] + Thymidine [cytosol]
   Genes: WP_041088722.1

76. Thymine transport inout via proton symport
   H+ [extracellular space] + Thymine [extracellular space] ⇌ H+ [cytosol] + Thymine [cytosol]

77. L threonine reversible transport via proton symport
   H+ [extracellular space] + L-Threonine [extracellular space] ⇌ H+ [cytosol] + L-Threonine [cytosol]
   Genes: WP_041086720.1

78. Trehalose  transport via ABC system
   ATP [cytosol] + H2O [cytosol] + Trehalose [extracellular space] → ADP [cytosol] + H+ [cytosol] + Phosphate [cytosol] + Trehalose [cytosol]
   Genes: WP_041086217.1 and WP_041086760.1 and WP_052474514.1

79. Trehalose transport via PEP:Pyr PTS, EC 2.7.1.69
   Phosphoenolpyruvate [cytosol] + Trehalose [extracellular space] → Pyruvate [cytosol] + Alpha,alpha'-Trehalose 6-phosphate [cytosol]
   Genes: WP_041087188.1 and WP_041088679.1 and WP_041088680.1

80. L tryptophan reversible transport via proton symport
   H+ [extracellular space] + L-Tryptophan [extracellular space] ⇌ H+ [cytosol] + L-Tryptophan [cytosol]
   Genes: WP_041087820.1 or WP_041088278.1

81. L tyrosine reversible transport via proton symport
   H+ [extracellular space] + L-Tyrosine [extracellular space] ⇌ H+ [cytosol] + L-Tyrosine [cytosol]
   Genes: WP_041087820.1

82. Uracil transport in via proton symport
   H+ [extracellular space] + Uracil [extracellular space] → H+ [cytosol] + Uracil [cytosol]
   Genes: WP_041088936.1 or WP_041090520.1

83. Urate permease
   H+ [extracellular space] + Urate [extracellular space] ⇌ H+ [cytosol] + Urate [cytosol]
   Genes: WP_041086089.1

84. L valine reversible transport via proton symport
   H+ [extracellular space] + L-Valine [extracellular space] ⇌ H+ [cytosol] + L-Valine [cytosol]
   Genes: WP_041090798.1

85. Cobalt transport via ABC system
   ATP [cytosol] + H2O [cytosol] + Co2+ [extracellular space] → ADP [cytosol] + Co2+ [cytosol] + H+ [cytosol] + Phosphate [cytosol]
   Genes: WP_041085477.1 and WP_041085479.1 and WP_041085497.1

86. Cobalt (Co+2) transport via diffusion (extracellular to cytoplasm)
   Co2+ [cytosol] ⇌ Co2+ [extracellular space]

87. Nitrite transport in via proton symport, reversible
   H+ [extracellular space] + Nitrite [extracellular space] ⇌ H+ [cytosol] + Nitrite [cytosol]
   Genes: WP_052474691.1

88. Nitrite transport out via proton antiport
   Nitrite [cytosol] + H+ [extracellular space] → H+ [cytosol] + Nitrite [extracellular space]
   Genes: WP_052474691.1

89. D-ribose transport via ABC system, EC 3.6.3.17
   ATP [cytosol] + H2O [cytosol] + D-Ribose [extracellular space] → ADP [cytosol] + H+ [cytosol] + Phosphate [cytosol] + D-Ribose [cytosol]
   Genes: (WP_041086217.1 and WP_041086760.1 and WP_052474514.1) or (WP_041086785.1 and WP_041086787.1 and WP_041086789.1 and WP_041086790.1)

90. D ribose transport out via ABC system
   ATP [cytosol] + H2O [cytosol] + D-Ribose [cytosol] → ADP [cytosol] + H+ [cytosol] + Phosphate [cytosol] + D-Ribose [extracellular space]
   Genes: WP_041086785.1 and WP_041086787.1 and WP_041086789.1 and WP_041086790.1

91. Zinc transport out via antiport
   Zinc [cytosol] + H+ [extracellular space] + Potassium [extracellular space] → H+ [cytosol] + Potassium [cytosol] + Zinc [extracellular space]
   Genes: WP_041089527.1

92. Zinc transport via ABC system, EC 3.6.3.5
   ATP [cytosol] + H2O [cytosol] + Zinc [extracellular space] → ADP [cytosol] + H+ [cytosol] + Phosphate [cytosol] + Zinc [cytosol]
   Genes: WP_041090955.1 or (WP_041090290.1 and WP_041090291.1)

Genes: WP_041087820.1, WP_041087954.1, WP_041088205.1, WP_041088529.1, WP_041088531.1, WP_041088533.1, WP_041088029.1, WP_041089527.1, WP_041088258.1, WP_041089645.1, WP_041085477.1, WP_041085479.1, WP_041085497.1, WP_041086422.1, WP_041085987.1, WP_041088722.1, WP_041087846.1, WP_041088023.1, WP_041089994.1, WP_041086704.1, WP_041087493.1, WP_052474575.1, WP_052474669.1, WP_041086293.1, WP_041090431.1, WP_041086371.1, WP_041086373.1, WP_052474517.1, WP_041086926.1, WP_041088679.1, WP_041088680.1, WP_041086879.1, WP_041086880.1, WP_041087541.1, WP_041089381.1, WP_041086217.1, WP_041086760.1, WP_052474514.1, WP_041085717.1, WP_041086241.1, WP_041085890.1, WP_041085894.1, WP_084219632.1, WP_041087885.1, WP_041087683.1, WP_041087715.1, WP_041086448.1, WP_041089512.1, WP_041089368.1, WP_041089370.1, WP_041089371.1, WP_041088239.1, WP_041088352.1, WP_041088353.1, WP_041088355.1, WP_041088027.1, WP_041090798.1, WP_084220148.1, WP_041085948.1, WP_084219648.1, WP_084219650.1, WP_041087418.1, WP_041089613.1, WP_041091048.1, WP_041086742.1, WP_041087354.1, WP_041087356.1, WP_041091068.1, WP_041091070.1, WP_041091072.1, WP_041088423.1, WP_041088729.1, WP_084219679.1, WP_041090955.1, WP_041090290.1, WP_041090291.1, WP_041090055.1, WP_041090056.1, WP_041090057.1, WP_041090058.1, WP_041085976.1, WP_041091009.1, WP_041088344.1, WP_052474691.1, WP_041089534.1, WP_041086388.1, WP_041087921.1, WP_041090278.1, WP_041090279.1, WP_052474873.1, WP_041090283.1, WP_041086785.1, WP_041086787.1, WP_041086789.1, WP_041086790.1, WP_041086902.1, WP_052474726.1, WP_041085820.1, WP_041085821.1, WP_041085823.1, WP_041085825.1, WP_041087038.1, WP_041086720.1, WP_041087188.1, WP_041088278.1, WP_041088936.1, WP_041090520.1, WP_041086089.1